Pathway: Polycomb repressive complex - Myotis daubentonii (Daubenton's bat)
KEGG pathway mdt03083
Organism: Myotis daubentonii (Daubenton's bat) (Eukaryotes > Animals > Mammals > Chiroptera)
Genes are placed on KEGG's reference pathway by orthology. The organism may not use every step.
Class: Genetic Information Processing > Chromosome

[Genes]
  132212999: S-phase kinase-associated protein 1-like [K03094]
  132213002: S-phase kinase-associated protein 1-like [K03094]
  132213764: S-phase kinase-associated protein 1-like [K03094]
  132213774: S-phase kinase-associated protein 1-like [K03094]
  CSNK2B (132237714): casein kinase II subunit beta [K03115]
  MAX (132233171): protein max isoform X1 [K04453]
  132242482: Max protein [K04453]
  EP300 (132226911): histone acetyltransferase p300 isoform X1 [K04498; EC 2.3.1.48]
  CREBBP (132233019): CREB-binding protein isoform X1 [K04498; EC 2.3.1.48]
  TFDP1 (132228570): transcription factor Dp-1 [K04683]
  HDAC1 (132231369): histone deacetylase 1/2 [K06067; EC 3.5.1.98]
  HDAC2 (132236977): histone deacetylase 1/2 [K06067; EC 3.5.1.98]
  132241130: histone deacetylase 1/2 [K06067; EC 3.5.1.98]
  UBE2D3 (132215655): ubiquitin-conjugating enzyme E2 D3 isoform X1 [K06689; EC 2.3.2.23]
  YY2 (132225234): transcription factor YY [K09201]
  YY1 (132229768): transcription factor YY [K09201]
  E2F6 (132213636): transcription factor E2F6 [K09390]
  FOXK2 (132219247): forkhead box protein K [K09404]
  FOXK1 (132236039): forkhead box protein K [K09404]
  132221415: UDP-N-acetylglucosamine--peptide N-acetylglucosaminyltransferase 110 kDa subunit-like [K09667; EC 2.4.1.255]
  OGT (132224299): (RefSeq) UDP-N-acetylglucosamine--peptide N-acetylglucosaminyltransferase 110 kDa subunit isoform X1 [K09667; EC 2.4.1.255]
  KDM2B (132221866): F-box and leucine-rich repeat protein 10/11 [K10276; EC 1.14.11.27]
  KDM2A (132241345): F-box and leucine-rich repeat protein 10/11 [K10276; EC 1.14.11.27]
  RNF2 (132221342): E3 ubiquitin-protein ligase RNF1/2 [K10695; EC 2.3.2.27]
  RING1 (132237482): E3 ubiquitin-protein ligase RNF1/2 [K10695; EC 2.3.2.27]
  RBBP4 (132231362): histone-binding protein RBBP4 [K10752]
  EZH2 (132242874): [histone H3]-lysine27 N-trimethyltransferase EZH2 [K11430; EC 2.1.1.356]
  CBX4 (132219173): E3 SUMO-protein ligase CBX4 [K11452; EC 2.3.2.-]
  CBX7 (132226942): chromobox protein 7 [K11454]
  CBX8 (132219174): chromobox protein 8 [K11455]
  PHC1 (132227253): polyhomeotic-like protein 1 [K11456]
  PHC2 (132231343): polyhomeotic-like protein 2 [K11457]
  BMI1 (132213929): polycomb group RING finger protein 4 [K11459]
  SCMH1 (132231144): polycomb protein SCMH1 [K11461]
  EED (132240709): polycomb protein EED [K11462]
  SUZ12 (132218349): polycomb protein SUZ12 [K11463]
  SCML1 (132225145): sex comb on midleg-like protein 1 [K11464]
  SCML2 (132225225): sex comb on midleg-like protein 2 [K11465]
  PHF1 (132237464): PHD finger protein 1 [K11467]
  YAF2 (132227471): YY1-associated factor 2 [K11468]
  RYBP (132215195): RING1 and YY1-binding protein [K11469]
  PCGF6 (132214292): polycomb group RING finger protein 6 [K11470]
  ASXL2 (132213573): additional sex combs-like protein [K11471]
  ASXL1 (132239503): additional sex combs-like protein [K11471]
  ASXL3 (132240040): additional sex combs-like protein [K11471]
  JARID2 (132230741): protein Jumonji [K11478]
  AURKB (132218035): aurora kinase B [K11479; EC 2.7.11.1]
  MTF2 (132230805): metal regulatory transcription factor 2 [K11485]
  PHF19 (132212321): PHD finger protein 19 [K11486]
  PCGF3 (132222740): polycomb group RING finger protein 3 [K11488]
  PCGF5 (132214995): polycomb group RING finger protein 5 [K11489]
  CBX3 (132243050): chromobox protein 3 [K11586]
  RBBP7 (132224234): histone-binding protein RBBP7 [K11659]
  DCAF7 (132218562): DDB1- and CUL4-associated factor 7 [K11805]
  USP7 (132233065): ubiquitin carboxyl-terminal hydrolase 7 [K11838; EC 3.4.19.12]
  USP16 (132229818): ubiquitin carboxyl-terminal hydrolase 16/45 [K11844; EC 3.4.19.12]
  USP45 (132237051): ubiquitin carboxyl-terminal hydrolase 16/45 [K11844; EC 3.4.19.12]
  TEX10 (132212202): pre-rRNA-processing protein IPI1 [K14827]
  WDR5 (132212537): COMPASS component SWD3 [K14963]
  WDR5B (132230349): COMPASS component SWD3 [K14963]
  HCFC1 (132224348): host cell factor 1 [K14966]
  EZH1 (132218670): [histone H3]-lysine27 N-trimethyltransferase EZH1 [K17451; EC 2.1.1.356]
  AEBP2 (132227355): zinc finger protein AEBP2 [K17452]
  AUTS2 (132233165): autism susceptibility gene 2 protein [K23214]
  BCOR (132224408): bcl-6 corepressor [K23215]
  MBD5 (132238654): methyl-CpG-binding domain protein 5 [K23219]
  MGA (132238690): MAX gene-associated protein [K23399]
  FBRSL1 (132221881): fibrosin-1-like protein [K26254]
  EPOP (132218919): elongin BC and Polycomb repressive complex 2-associated protein [K26259]
  LCOR (132214184): ligand-dependent corepressor [K26260]
  MBD6 (132227807): methyl-CpG-binding domain protein 6 [K26585]
